Glycine biosynthesis in Lactiplantibacillus xiangfangensis

Class: Amino-acid biosynthesis. Proteins placed by automatic annotation (unreviewed entries).

Sub-pathway: glycine from L-serine
Step 1 of 1: glycine hydroxymethyltransferase (EC 2.1.2.1). Genes: glyA (IV64_GL001442, A0A0R2M089)
  (6R)-5,10-methylene-5,6,7,8-tetrahydrofolate + glycine + H2O = (6S)-5,6,7,8-tetrahydrofolate + L-serine [RHEA:15481]
